Organism: Brachybacterium aquaticum. Proteins placed by automatic annotation (unreviewed entries).

Other members. Genes: efp (HNR70_001385, A0A841AE58)

Pathway: polypeptide chain elongation (protein biosynthesis) in Brachybacterium aquaticum.
